A KEGG organism pathway
Organism: Mycobacteroides abscessus subsp. massiliense CCUG 48898 = JCM 15300 (Prokaryotes > Bacteria > Actinomycetota > Mycobacteroides)
Projected from a reference pathway through KEGG orthologs, so not all of it need apply to this organism.

[Reaction sequence 1]
(1) Propanoyl-CoA => (S)-Methylmalonyl-CoA. ATP + Propanoyl-CoA + HCO3- <=> ADP + Orthophosphate + (S)-Methylmalonyl-CoA (R01859, EC 6.4.1.3). Catalysed by acetyl-CoA/propionyl-CoA/long-chain acyl-CoA carboxylase, biotin carboxylase, biotin carboxyl carrier protein: MMASJCM_3642; acetyl-CoA/propionyl-CoA carboxylase carboxyl transferase subunit: MMASJCM_1794; propionyl-CoA/long-chain acyl-CoA carboxylase carboxyl transferase subunit: MMASJCM_3626; acyl-CoA carboxylase epsilon subunit: MMASJCM_3627.
(2) (S)-Methylmalonyl-CoA => (R)-Methylmalonyl-CoA. (R)-Methylmalonyl-CoA <=> (S)-Methylmalonyl-CoA (R02765, EC 5.1.99.1). Catalysed by methylmalonyl-CoA/ethylmalonyl-CoA epimerase: MMASJCM_1481.
(3) (R)-Methylmalonyl-CoA <=> Succinyl-CoA (R00833, EC 5.4.99.2). Catalysed by methylmalonyl-CoA mutase: MMASJCM_2674, MMASJCM_2675.

[Reaction sequence 2 (genes listed for only part of it)]
(1) Acetyl-CoA + Oxaloacetate <=> Citrate. Citrate + CoA <=> Acetyl-CoA + H2O + Oxaloacetate (R00351, EC 2.3.3.1, 2.3.3.5). Catalysed by citrate synthase: MMASJCM_0849, MMASJCM_0861; 2-methylcitrate synthase: MMASJCM_4675.
(2) Citrate <=> cis-Aconitate. Citrate <=> cis-Aconitate + H2O (R01325, EC 4.2.1.3). Catalysed by aconitate hydratase A / 2-methylisocitrate dehydratase: MMASJCM_2694.
(3) cis-Aconitate <=> Isocitrate. Isocitrate <=> cis-Aconitate + H2O (R01900, EC 4.2.1.3). Catalysed by aconitate hydratase A / 2-methylisocitrate dehydratase: MMASJCM_2694.
(4) Isocitrate => Glyoxylate. Isocitrate <=> Succinate + Glyoxylate (R00479, EC 4.1.3.1). Catalysed by isocitrate/methylisocitrate lyase: MMASJCM_4180.
(5) Acetyl-CoA + Glyoxylate <=> (S)-Malate. (S)-Malate + CoA <=> Acetyl-CoA + H2O + Glyoxylate (R00472, EC 2.3.3.9). Catalysed by malate synthase: MMASJCM_2349.
(6) (S)-Malate <=> Oxaloacetate. Reaction R00342. No gene is listed for this step.

[Further reactions]
Acetyl-CoA => Acetoacetyl-CoA. 2 Acetyl-CoA <=> CoA + Acetoacetyl-CoA (R00238, EC 2.3.1.9). Catalysed by acetyl-CoA C-acetyltransferase: MMASJCM_0437, MMASJCM_0782, MMASJCM_0796, MMASJCM_1014, MMASJCM_1016, MMASJCM_1218, MMASJCM_1482, MMASJCM_3842, MMASJCM_4254, MMASJCM_4504.
(2S)-Ethylmalonyl-CoA <=> (2R)-Ethylmalonyl-CoA (R09979, EC 5.1.99.1). Catalysed by methylmalonyl-CoA/ethylmalonyl-CoA epimerase: MMASJCM_1481.
2-Phosphoglycolate => Glycolate. 2-Phosphoglycolate + H2O <=> Glycolate + Orthophosphate (R01334, EC 3.1.3.18). Catalysed by phosphoglycolate phosphatase: MMASJCM_1909.
Glycolate + Oxygen <=> Glyoxylate + Hydrogen peroxide (R00475, EC 1.1.3.15). Catalysed by glycolate dehydrogenase FAD-linked subunit: MMASJCM_1425.
Hydrogen peroxide => Oxygen. 2 Hydrogen peroxide <=> Oxygen + 2 H2O (R00009, EC 1.11.1.6). Catalysed by catalase: MMASJCM_0342, MMASJCM_1759, MMASJCM_2477.
Glycine => L-Serine. 5,10-Methylenetetrahydrofolate + Glycine + H2O <=> Tetrahydrofolate + L-Serine (R00945, EC 2.1.2.1). Catalysed by glycine hydroxymethyltransferase: MMASJCM_1263.
Glycine => Ammonia. Glycine + Tetrahydrofolate + NAD+ <=> 5,10-Methylenetetrahydrofolate + Ammonia + CO2 + NADH + H+ (R01221, EC 1.4.1.27). Catalysed by glycine cleavage system P protein (glycine dehydrogenase): MMASJCM_2347; dihydrolipoyl dehydrogenase: MMASJCM_4214; glycine cleavage system T protein (aminomethyltransferase): MMASJCM_1963; glycine cleavage system H protein: MMASJCM_2342.
Oxalate => Formate. Oxalate <=> Formate + CO2 (R00522, EC 4.1.1.2). Catalysed by oxalate decarboxylase: MMASJCM_4826.
Formate <=> CO2. Formate + NAD+ <=> H+ + CO2 + NADH (R00519, EC 1.17.1.9). Catalysed by formate dehydrogenase: MMASJCM_0913; formate dehydrogenase major subunit: MMASJCM_2899.
2-Oxoglutarate + Glyoxylate => 2-Hydroxy-3-oxoadipate. 2-Hydroxy-3-oxoadipate + CO2 <=> 2-Oxoglutarate + Glyoxylate (R00474, EC 2.2.1.5). Catalysed by multifunctional 2-oxoglutarate metabolism enzyme: MMASJCM_1413.
Glycolate => Glyoxylate. Glycolate + Acceptor <=> Glyoxylate + Reduced acceptor (R00476, EC 1.1.99.14). Catalysed by glycolate dehydrogenase FAD-linked subunit: MMASJCM_1425.
L-Glutamate => L-Glutamine. ATP + L-Glutamate + Ammonia <=> ADP + Orthophosphate + L-Glutamine (R00253, EC 6.3.1.2). Catalysed by glutamine synthetase: MMASJCM_1930, MMASJCM_1947.
D-Glycerate => 2-Phospho-D-glycerate. D-Glycerate + ATP <=> 2-Phospho-D-glycerate + ADP (R08572, EC 2.7.1.165). Catalysed by glycerate 2-kinase: MMASJCM_1970.
Acetate => Acetyl-CoA. ATP + Acetate + CoA <=> AMP + Diphosphate + Acetyl-CoA (R00235, EC 6.2.1.1). Catalysed by acetyl-CoA synthetase: MMASJCM_0418.
N-Formylderivatives => Formate. Formamide + H2O <=> Formate + Ammonia (R00524, EC 3.5.1.49). Catalysed by formamidase: MMASJCM_0576.
N-Formylderivatives => Formate. 10-Formyltetrahydrofolate + H2O <=> Formate + Tetrahydrofolate (R00944, EC 3.5.1.10). Catalysed by formyltetrahydrofolate deformylase: MMASJCM_1332.
meso-Tartaric acid <=> 2-Hydroxy-3-oxosuccinate. meso-Tartaric acid + NAD+ <=> 2-Hydroxy-3-oxosuccinate + NADH + H+ (R02545, EC 1.1.1.93). Catalysed by tartrate dehydrogenase/decarboxylase / D-malate dehydrogenase: MMASJCM_4480.
(R,R)-Tartaric acid <=> 2-Hydroxy-3-oxosuccinate. (R,R)-Tartaric acid + NAD+ <=> 2-Hydroxy-3-oxosuccinate + NADH + H+ (R06180, EC 1.1.1.93). Catalysed by tartrate dehydrogenase/decarboxylase / D-malate dehydrogenase: MMASJCM_4480.

The pathway described above: Glyoxylate and dicarboxylate metabolism - Mycobacteroides abscessus subsp. massiliense CCUG 48898 = JCM 15300
KEGG pathway mabl00630
Class: Metabolism > Carbohydrate metabolism

[Modules complete in this genome]
Propanoyl-CoA metabolism, propanoyl-CoA => succinyl-CoA (M00741)
Glycine cleavage system (M00621)
